One subsystem of AGORA2 Enterococcus faecalis ERR2221236, a genome-scale metabolic model of Enterococcus faecalis ERR2221236, version 2.01: 4 reactions and 4 genes.

1. prephenate dehydrogenase, EC 1.3.1.12
   NAD+ + Prephenate → 3-(4-hydroxyphenyl)pyruvate + CO2 + NADH  (cytosol)
   Genes: ERR2221236.contigs.RAST.CDS.2454

2. Tyrosine Transaminase, EC 2.6.1.1, 2.6.1.5, 2.6.1.57, 2.6.1.9
   2-Oxoglutarate + L-tyrosine ⇌ 3-(4-hydroxyphenyl)pyruvate + L-glutamate  (cytosol)
   Genes: ERR2221236.contigs.RAST.CDS.428 or ERR2221236.contigs.RAST.CDS.783 or ERR2221236.contigs.RAST.CDS.2104

3. PrephenateNADP+ oxidoreductase(decarboxylating), EC 1.3.1.13
   NADP+ + Prephenate → 3-(4-hydroxyphenyl)pyruvate + CO2 + NADPH  (cytosol)
   Genes: ERR2221236.contigs.RAST.CDS.2454

4. L-Tyrosine Carboxy-Lyase, EC 4.1.1.25, 4.1.1.28
   H+ + L-tyrosine → CO2 + Tyramine  (cytosol)

Genes: ERR2221236.contigs.RAST.CDS.2454, ERR2221236.contigs.RAST.CDS.428, ERR2221236.contigs.RAST.CDS.783, ERR2221236.contigs.RAST.CDS.2104

Subsystem: Tyrosine metabolism